# Bacterial secretion system - Lacinutrix sp. Bg11-31
KEGG pathway laci03070
Organism: Lacinutrix sp. Bg11-31 (Prokaryotes > Bacteria > Bacteroidota > Lacinutrix)
Projected from a reference pathway through KEGG orthologs, so not all of it need apply to this organism.
Class: Environmental Information Processing > Membrane transport

Gram-negative bacteria secrete a wide range of proteins whose functions include biogenesis of organelles, such as pilli and flagella, nutrient acquisition, virulence, and efflux of drugs and other toxins. Six distinct secretion systems have been shown to mediate protein export through the inner and outer membranes of Gram-negative bacteria. These pathways are highly conserved throughout the Gram-negative bacterial species. In Gram-positive bacteria, secreted proteins are commonly translocated across the single membrane by the Sec pathway or the two-arginine (Tat) pathway.

Genes:
* CW733_04485: transporter [K12340]
* CW733_11120: transporter [K12340]
* CW733_14680: TolC family protein [K12340]
* CW733_16075: transporter [K12340]
* CW733_09110: protein translocase subunit SecDF [K12257]
* secE (CW733_01225): preprotein translocase subunit SecE [K03073]
* CW733_15990: preprotein translocase subunit SecG [K03075]
* CW733_09310: preprotein translocase subunit SecY [K03076]
* yajC (CW733_07790): preprotein translocase subunit YajC [K03210]
* CW733_08265: membrane protein insertase YidC [K03217]
* secA (CW733_08125): preprotein translocase subunit SecA [K03070; EC 7.4.2.8]
* CW733_08535: signal recognition particle-docking protein FtsY [K03110]
* CW733_09200: signal recognition particle protein [K03106; EC 3.6.5.4]
* CW733_09550: twin-arginine translocase TatA/TatE family subunit [K03116]
* CW733_12850: twin-arginine translocase TatA/TatE family subunit [K03116]
* tatC (CW733_07880): twin-arginine translocase subunit TatC [K03118]
